A KEGG organism pathway
Organism: Blastococcus sp. PRF04-17 (Prokaryotes > Bacteria > Actinomycetota > Blastococcus)
The steps and any description are KEGG's general ones. This genome's genes are matched to them by orthology.

Genes
arc (MVA48_03705): proteasome ATPase [K13527]
prcA (MVA48_03730): proteasome subunit alpha [K03432; EC 3.4.25.1]
prcB (MVA48_03725): proteasome subunit beta [K03433; EC 3.4.25.1]

This pathway is Proteasome - Blastococcus sp. PRF04-17.
KEGG pathway blap03050
Class: Genetic Information Processing > Folding, sorting and degradation
